A KEGG organism pathway
Organism: Paracoccus seriniphilus (Prokaryotes > Bacteria > Alphaproteobacteria > Paracoccus)
Derived from the reference map by orthology, which does not show that the pathway is active here.

Reaction sequence 1:
1) Acetyl-CoA => Acetoacetyl-CoA. 2 Acetyl-CoA <=> CoA + Acetoacetyl-CoA (R00238, EC 2.3.1.9). Catalysed by acetyl-CoA C-acetyltransferase: JHW44_00115, JHW44_02450, JHW44_05045, JHW44_11240, JHW44_14180, JHW44_17695.
2) Acetoacetyl-CoA => (R)-3-Hydroxybutanoyl-CoA. (R)-3-Hydroxybutanoyl-CoA + NADP+ <=> Acetoacetyl-CoA + NADPH + H+ (R01977, EC 1.1.1.36). Catalysed by acetoacetyl-CoA reductase: phbB (JHW44_02445).
3) (R)-3-Hydroxybutanoyl-CoA => Crotonoyl-CoA. (R)-3-Hydroxybutanoyl-CoA <=> Crotonoyl-CoA + H2O (R03027, EC 4.2.1.55). Catalysed by 3-hydroxybutyryl-CoA dehydratase: JHW44_08445.
4) Crotonoyl-CoA => (2S)-Ethylmalonyl-CoA. (2S)-Ethylmalonyl-CoA + NADP+ <=> Crotonoyl-CoA + CO2 + NADPH + H+ (R09291, EC 1.3.1.85). Catalysed by crotonyl-CoA carboxylase/reductase: ccrA (JHW44_03805).
5) (2S)-Ethylmalonyl-CoA <=> (2R)-Ethylmalonyl-CoA (R09979, EC 5.1.99.1). Catalysed by methylmalonyl-CoA/ethylmalonyl-CoA epimerase: mce (JHW44_04395).
6) (2R)-Ethylmalonyl-CoA <=> (2S)-Methylsuccinyl-CoA (R09292, EC 5.4.99.63). Catalysed by ethylmalonyl-CoA mutase: JHW44_03810.
7) (2S)-Methylsuccinyl-CoA => 2-Methylfumaryl-CoA. (2S)-Methylsuccinyl-CoA + Electron-transferring flavoprotein <=> 2-Methylfumaryl-CoA + Reduced electron-transferring flavoprotein (R09293, EC 1.3.8.12). Catalysed by (2S)-methylsuccinyl-CoA dehydrogenase: JHW44_02365.
8) 2-Methylfumaryl-CoA => L-erythro-3-Methylmalyl-CoA. L-erythro-3-Methylmalyl-CoA <=> 2-Methylfumaryl-CoA + H2O (R05076, EC 4.2.1.148). Catalysed by 2-methylfumaryl-CoA hydratase: JHW44_08025.
9) L-erythro-3-Methylmalyl-CoA => Propanoyl-CoA + Glyoxylate. Propanoyl-CoA + Glyoxylate <=> L-erythro-3-Methylmalyl-CoA (R00934, EC 4.1.3.24). Catalysed by malyl-CoA/(S)-citramalyl-CoA lyase: JHW44_10240.
10) Glyoxylate <=> L-Malyl-CoA. L-Malyl-CoA <=> Acetyl-CoA + Glyoxylate (R00473, EC 4.1.3.24). Catalysed by malyl-CoA/(S)-citramalyl-CoA lyase: JHW44_10240.
11) L-Malyl-CoA => (S)-Malate. L-Malyl-CoA + H2O <=> (S)-Malate + CoA (R10612, EC 3.1.2.30). Catalysed by (3S)-malyl-CoA thioesterase: JHW44_08040.
12) From the product of step 9: Propanoyl-CoA => (S)-Methylmalonyl-CoA. ATP + Propanoyl-CoA + HCO3- <=> ADP + Orthophosphate + (S)-Methylmalonyl-CoA (R01859, EC 6.4.1.3). Catalysed by propionyl-CoA carboxylase alpha subunit: JHW44_08550; propionyl-CoA carboxylase beta subunit: JHW44_08525.
13) (S)-Methylmalonyl-CoA => (R)-Methylmalonyl-CoA. (R)-Methylmalonyl-CoA <=> (S)-Methylmalonyl-CoA (R02765, EC 5.1.99.1). Catalysed by methylmalonyl-CoA/ethylmalonyl-CoA epimerase: mce.
14) (R)-Methylmalonyl-CoA <=> Succinyl-CoA (R00833, EC 5.4.99.2). Catalysed by methylmalonyl-CoA mutase: scpA (JHW44_08565).

Reaction sequence 2 (genes listed for only part of it):
1) Oxaloacetate + Acetyl-CoA <=> Citrate. Citrate + CoA <=> Acetyl-CoA + H2O + Oxaloacetate (R00351, EC 2.3.3.1). Catalysed by citrate synthase: gltA (JHW44_11860).
2) Citrate <=> cis-Aconitate. Citrate <=> cis-Aconitate + H2O (R01325, EC 4.2.1.3). Catalysed by aconitate hydratase: acnA (JHW44_10975); aconitate hydratase 2 / 2-methylisocitrate dehydratase: JHW44_19440.
3) cis-Aconitate <=> Isocitrate. Isocitrate <=> cis-Aconitate + H2O (R01900, EC 4.2.1.3). Catalysed by aconitate hydratase: acnA; aconitate hydratase 2 / 2-methylisocitrate dehydratase: JHW44_19440.
4) Isocitrate => Oxalosuccinate. Isocitrate + NADP+ <=> Oxalosuccinate + NADPH + H+ (R01899, EC 1.1.1.42). Catalysed by isocitrate dehydrogenase: JHW44_03430.
5) Oxalosuccinate => 2-Oxoglutarate. Oxalosuccinate <=> 2-Oxoglutarate + CO2 (R00268, EC 1.1.1.42). Catalysed by isocitrate dehydrogenase: JHW44_03430.
6) 2-Oxoglutarate => L-Glutamate. L-Glutamate + NADP+ + H2O <=> 2-Oxoglutarate + Ammonia + NADPH + H+ (R00248, EC 1.4.1.3). Catalysed by glutamate dehydrogenase (NAD(P)+): JHW44_02240.
7) L-Glutamate => L-threo-3-Methylaspartate. Reaction R00262. No gene is listed for this step.
8) L-threo-3-Methylaspartate => Mesaconate. Reaction R03696. No gene is listed for this step.
9) Mesaconate => 2-Methylfumaryl-CoA. Reaction R10904. No gene is listed for this step.
10) 2-Methylfumaryl-CoA => L-erythro-3-Methylmalyl-CoA. Reaction R05076 (JHW44_08025), as in step 8 of reaction sequence 1.
11) L-erythro-3-Methylmalyl-CoA => Glyoxylate. Reaction R00934 (JHW44_10240), as in step 9 of reaction sequence 1.
12) Glyoxylate + Acetyl-CoA <=> L-Malyl-CoA. Reaction R00473 (JHW44_10240), as in step 10 of reaction sequence 1.
13) L-Malyl-CoA => (S)-Malate. Reaction R10612 (JHW44_08040), as in step 11 of reaction sequence 1.
14) (S)-Malate <=> Oxaloacetate. (S)-Malate + NAD+ <=> Oxaloacetate + NADH + H+ (R00342, EC 1.1.1.37). Catalysed by malate dehydrogenase: mdh (JHW44_08050).

Further reactions:
  2-Phosphoglycolate => Glycolate. 2-Phosphoglycolate + H2O <=> Glycolate + Orthophosphate (R01334, EC 3.1.3.18). Catalysed by phosphoglycolate phosphatase: JHW44_04140, JHW44_06125, gph (JHW44_07655).
  Glycolate + Oxygen <=> Glyoxylate + Hydrogen peroxide (R00475, EC 1.1.3.15). Catalysed by glycolate dehydrogenase FAD-linked subunit: JHW44_08885; glycolate dehydrogenase FAD-binding subunit: JHW44_08880; glycolate dehydrogenase iron-sulfur subunit: glcF (JHW44_08875).
  Glyoxylate + L-Glutamate => 2-Oxoglutarate + Glycine. Glycine + 2-Oxoglutarate <=> Glyoxylate + L-Glutamate (R00372, EC 2.6.1.44). Catalysed by alanine-glyoxylate transaminase / serine-glyoxylate transaminase / serine-pyruvate transaminase: JHW44_02720.
  Glyoxylate => Glycine. L-Alanine + Glyoxylate <=> Pyruvate + Glycine (R00369, EC 2.6.1.44). Catalysed by alanine-glyoxylate transaminase / serine-glyoxylate transaminase / serine-pyruvate transaminase: JHW44_02720.
  Glycine => L-Serine. 5,10-Methylenetetrahydrofolate + Glycine + H2O <=> Tetrahydrofolate + L-Serine (R00945, EC 2.1.2.1). Catalysed by glycine hydroxymethyltransferase: JHW44_09545, JHW44_14460.
  L-Serine + Glyoxylate <=> Hydroxypyruvate + Glycine (R00588, EC 2.6.1.45). Catalysed by alanine-glyoxylate transaminase / serine-glyoxylate transaminase / serine-pyruvate transaminase: JHW44_02720.
  Hydroxypyruvate => D-Glycerate. D-Glycerate + NAD+ <=> Hydroxypyruvate + NADH + H+ (R01388, EC 1.1.1.26, 1.1.1.81). Catalysed by glyoxylate reductase: JHW44_05285; glyoxylate/hydroxypyruvate reductase: JHW44_08730, JHW44_11650, JHW44_19365.
  Hydroxypyruvate => D-Glycerate. D-Glycerate + NADP+ <=> Hydroxypyruvate + NADPH + H+ (R01392, EC 1.1.1.79, 1.1.1.81). Catalysed by glyoxylate/hydroxypyruvate reductase: JHW44_08730, JHW44_11650, JHW44_19365.
  Glycine => Ammonia. Glycine + Tetrahydrofolate + NAD+ <=> 5,10-Methylenetetrahydrofolate + Ammonia + CO2 + NADH + H+ (R01221, EC 1.4.1.27). Catalysed by glycine cleavage system P protein (glycine dehydrogenase): gcvP (JHW44_13465); dihydrolipoyl dehydrogenase: lpdA (JHW44_06150), lpdA (JHW44_08090), lpdA (JHW44_14660); glycine cleavage system T protein (aminomethyltransferase): gcvT (JHW44_13455); glycine cleavage system H protein: gcvH (JHW44_13460).
  Formate <=> CO2. Formate + NAD+ <=> H+ + CO2 + NADH (R00519, EC 1.17.1.9). Catalysed by formate dehydrogenase major subunit: fdhF (JHW44_04525); formate dehydrogenase iron-sulfur subunit: JHW44_04520; formate dehydrogenase subunit delta: JHW44_04535; formate dehydrogenase subunit gamma: JHW44_04515.
  Glycolaldehyde <=> Glycolate. Glycolaldehyde + NAD+ + H2O <=> Glycolate + NADH + H+ (R01333, EC 1.2.1.21). Catalysed by lactaldehyde dehydrogenase / glycolaldehyde dehydrogenase: JHW44_17610.
  Glycolate <=> Glyoxylate. Glycolate + NADP+ <=> Glyoxylate + NADPH + H+ (R00465, EC 1.1.1.79). Catalysed by glyoxylate/hydroxypyruvate reductase: JHW44_08730, JHW44_11650, JHW44_19365.
  Glycolate => Glyoxylate. Glycolate + Acceptor <=> Glyoxylate + Reduced acceptor (R00476, EC 1.1.99.14). Catalysed by glycolate dehydrogenase FAD-linked subunit: JHW44_08885; glycolate dehydrogenase FAD-binding subunit: JHW44_08880; glycolate dehydrogenase iron-sulfur subunit: glcF.
  Glycolate <=> Glyoxylate. Glycolate + NAD+ <=> Glyoxylate + NADH + H+ (R00717, EC 1.1.1.26). Catalysed by glyoxylate reductase: JHW44_05285.
  L-Glutamate => L-Glutamine. ATP + L-Glutamate + Ammonia <=> ADP + Orthophosphate + L-Glutamine (R00253, EC 6.3.1.2). Catalysed by glutamine synthetase: JHW44_03300, glnA (JHW44_05695), JHW44_08260, JHW44_13695.
  D-Glycerate => 2-Phospho-D-glycerate. D-Glycerate + ATP <=> 2-Phospho-D-glycerate + ADP (R08572, EC 2.7.1.165). Catalysed by glycerate 2-kinase: JHW44_18170.
  Acetate => Acetyl-CoA. ATP + Acetate + CoA <=> AMP + Diphosphate + Acetyl-CoA (R00235, EC 6.2.1.1). Catalysed by acetyl-CoA synthetase: acs (JHW44_08305), JHW44_14190, JHW44_17685.
  (R,R)-Tartaric acid <=> Oxaloacetate. (R,R)-Tartaric acid <=> Oxaloacetate + H2O (R00339, EC 4.2.1.32). Catalysed by L(+)-tartrate dehydratase alpha subunit: JHW44_18340; L(+)-tartrate dehydratase beta subunit: JHW44_18335.
  4-Hydroxy-2-oxoglutarate <=> Pyruvate + Glyoxylate (R00470, EC 4.1.3.42). Catalysed by 2-dehydro-3-deoxyphosphogluconate aldolase / (4S)-4-hydroxy-2-oxoglutarate aldolase: eda (JHW44_08995).
  N-Formylderivatives => Formate. Formamide + H2O <=> Formate + Ammonia (R00524, EC 3.5.1.49). Catalysed by formamidase: JHW44_15470.
  N-Formylderivatives => Formate. N-Formyl-L-glutamate + H2O <=> Formate + L-Glutamate (R00525, EC 3.5.1.68). Catalysed by N-formylglutamate deformylase: hutG (JHW44_15540).
  N-Formylderivatives => Formate. 10-Formyltetrahydrofolate + H2O <=> Formate + Tetrahydrofolate (R00944, EC 3.5.1.10). Catalysed by formyltetrahydrofolate deformylase: purU (JHW44_03550), purU (JHW44_16595), purU (JHW44_16710), purU (JHW44_17210).
  meso-Tartaric acid <=> 2-Hydroxy-3-oxosuccinate. meso-Tartaric acid + NAD+ <=> 2-Hydroxy-3-oxosuccinate + NADH + H+ (R02545, EC 1.1.1.93). Catalysed by tartrate dehydrogenase/decarboxylase / D-malate dehydrogenase: JHW44_19400.
  (R,R)-Tartaric acid <=> 2-Hydroxy-3-oxosuccinate. (R,R)-Tartaric acid + NAD+ <=> 2-Hydroxy-3-oxosuccinate + NADH + H+ (R06180, EC 1.1.1.93). Catalysed by tartrate dehydrogenase/decarboxylase / D-malate dehydrogenase: JHW44_19400.

Compounds on the reference map, across all species:
Oxygen; CO2; Ammonia; Pyruvate; Acetyl-CoA; L-Glutamate; 2-Oxoglutarate; Hydrogen peroxide; Acetate; Oxaloacetate; Glycine; Succinate; Glyoxylate; L-Aspartate; Formate; L-Glutamine; L-Serine; Succinyl-CoA; Propanoyl-CoA; Glycerone phosphate; Butanoyl-CoA; (S)-Malate; Citrate; Glycolate; Hydroxypyruvate; 3-Phospho-D-glycerate; Oxalate; D-Glycerate; Glycolaldehyde; Isocitrate; Oxalyl-CoA; Acetoacetyl-CoA; cis-Aconitate; meso-Tartaric acid; 2-Phospho-D-glycerate; (S)-Methylmalonyl-CoA; Formyl-CoA; Crotonoyl-CoA; Pentanoyl-CoA; (R,R)-Tartaric acid; Dihydroxyfumarate; 2-Phosphoglycolate; 4-Hydroxy-2-oxoglutarate; 2-Hydroxy-3-oxopropanoate; D-Ribulose 1,5-bisphosphate; (R)-Methylmalonyl-CoA; Ethylene glycol; Mesaconate; 3-Ethylmalate; 3-Oxalomalate; 3-Propylmalate; Formyl phosphate; 2-Hydroxy-3-oxoadipate; 2-Hydroxy-3-oxosuccinate; trans-2,3-Epoxysuccinate; (R)-3-Hydroxybutanoyl-CoA; L-threo-3-Methylaspartate; L-Malyl-CoA; Iminoaspartate; L-erythro-3-Methylmalyl-CoA; 2-Methylfumaryl-CoA; N-Formylderivatives; (2S)-Ethylmalonyl-CoA; (2S)-Methylsuccinyl-CoA; D-erythro-3-Hydroxyaspartate; (2R)-Ethylmalonyl-CoA; D-Ribulose 1-phosphate

Name of this pathway: Glyoxylate and dicarboxylate metabolism - Paracoccus seriniphilus
KEGG pathway psew00630
Class: Metabolism > Carbohydrate metabolism

Modules complete in this genome:
  Ethylmalonyl pathway (M00373)
  Propanoyl-CoA metabolism, propanoyl-CoA => succinyl-CoA (M00741)
  Glycine cleavage system (M00621)

Related pathways:
  Glycolysis / Gluconeogenesis; Citrate cycle (TCA cycle); Pentose phosphate pathway; Ascorbate and aldarate metabolism; Fatty acid degradation; Purine metabolism; Alanine, aspartate and glutamate metabolism; Glycine, serine and threonine metabolism; Cysteine and methionine metabolism; Pyruvate metabolism; Carbon fixation by Calvin cycle; Vitamin B6 metabolism; Nitrogen metabolism
